One subsystem of EMBL GEMs Pseudonocardia spinosispora DSM 44797, a genome-scale metabolic model of Pseudonocardia spinosispora DSM 44797: 13 reactions and 22 genes.
The model file names no subsystems; reactions are grouped by the subsystem or pathway that their identifiers have in BiGG, VMH, KEGG or MetaCyc, so a group may be only a fragment of its pathway.

1. 4 hydroxybenzoate NADPHoxygen oxidoreductase  3 hydroxylating, EC 1.14.13.33
   4-Hydroxybenzoate + H+ + NADPH + O2 → H2O + NADP+ + 3,4-Dihydroxybenzoate  (cytosol)
   Genes: WP_028938283.1

2. Protocatechuate 3 4 dioxygenase, EC 1.13.11.3
   O2 + 3,4-Dihydroxybenzoate → 2 H+ + Cis,cis-Butadiene-1,2,4-tricarboxylate  (cytosol)
   Genes: WP_028937140.1 and WP_037079560.1

3. MUCCY kt, EC 5.5.1.2
   H+ + Cis,cis-Butadiene-1,2,4-tricarboxylate → 4-Carboxymuconolactone  (cytosol)
   Genes: WP_084215799.1

4. 4CMLCL kt, EC 4.1.1.44
   H+ + 4-Carboxymuconolactone → CO2 + 5-Oxo-4,5-dihydrofuran-2-acetate  (cytosol)
   Genes: WP_028936439.1

5. Mucolactone isomerase, EC 5.3.3.4
   Mucolactone ⇌ 5-Oxo-4,5-dihydrofuran-2-acetate  (cytosol)
   Genes: WP_028933794.1

6. 3-oxoadipate enol-lactone hydrolase, EC 3.1.1.24
   H2O + 5-Oxo-4,5-dihydrofuran-2-acetate → H+ + 3-Oxoadipate  (cytosol)
   Genes: WP_037077371.1 or WP_084216339.1

7. 3-oxoadipate CoA-transferase, EC 2.8.3.6
   Succinyl-CoA + 3-Oxoadipate → 3-Oxoadipyl-CoA + Succinate  (cytosol)
   Genes: WP_028933795.1 and WP_028933796.1

8. Benzoate 1,2-dioxygenase, EC 1.14.12.10
   H+ + NADH + O2 + Benzoate → NAD+ + Cis-1,2-Dihydroxycyclohexa-3,5-diene-1-carboxylate  (cytosol)
   Genes: WP_028933763.1 and WP_028934351.1 and WP_028935759.1

9. 1,2-dihydrodihydroxybenzoate dehydrogenase, EC 1.3.1.25
   NAD+ + Cis-1,2-Dihydroxycyclohexa-3,5-diene-1-carboxylate → CO2 + NADH + Catechol  (cytosol)
   Genes: WP_028934156.1 or WP_028936229.1

10. Catechol 1,2-dioxygenase;, EC 1.13.11.1
   O2 + Catechol → 2 H+ + Cis,cis-Muconate  (cytosol)
   Genes: WP_028933792.1 or WP_028935719.1 or WP_084216617.1

11. Muconate cycloisomerase, EC 5.5.1.1
   H+ + Cis,cis-Muconate ⇌ Mucolactone  (cytosol)
   Genes: WP_051341912.1

12. VanillinNAD oxidoreductase, EC 1.2.1.67
   H2O + NAD+ + Vanillin → 2 H+ + NADH + Vanillate  (cytosol)
   Genes: WP_028933408.1

13. Vanillateoxygen oxidoreductase  demethylating, EC 1.14.13.82
   H+ + NADH + O2 + Vanillate → Formaldehyde + H2O + NAD+ + 3,4-Dihydroxybenzoate  (cytosol)
   Genes: WP_028938035.1 and WP_084216560.1

Genes: WP_028933795.1, WP_028933796.1, WP_028936439.1, WP_028938283.1, WP_028933763.1, WP_028934351.1, WP_028935759.1, WP_028934156.1, WP_028936229.1, WP_028933792.1, WP_028935719.1, WP_084216617.1, WP_051341912.1, WP_084215799.1, WP_028933794.1, WP_037077371.1, WP_084216339.1, WP_028937140.1, WP_037079560.1, WP_028933408.1, WP_028938035.1, WP_084216560.1

Subsystem: Aromatic Compounds Degradation, B Ketoadipate pathway